Fructose and mannose metabolism - Xanthomonas citri subsp. citri 306
KEGG pathway xac00051
Organism: Xanthomonas citri subsp. citri 306 (Prokaryotes > Bacteria > other Gammaproteobacteria > Xanthomonas)
Genes are placed on KEGG's reference pathway by orthology. The organism may not use every step.
Class: Metabolism > Carbohydrate metabolism

GDP-Man biosynthesis, Fru-6P => GDP-Man (module M01000, complete in this genome)
1) D-Fructose 6-phosphate <=> D-Mannose 6-phosphate. D-Mannose 6-phosphate <=> D-Fructose 6-phosphate (R00772, EC 5.3.1.8). Catalysed by mannose-1-phosphate guanylyltransferase / mannose-6-phosphate isomerase: xanB (XAC3580).
2) D-Mannose 6-phosphate <=> D-Mannose 1-phosphate (R01818, EC 5.4.2.8). Catalysed by phosphomannomutase / phosphoglucomutase: xanA (XAC3579), algC (XAC3912).
3) D-Mannose 1-phosphate => GDP-mannose. GTP + D-Mannose 1-phosphate <=> Diphosphate + GDP-mannose (R00885, EC 2.7.7.13). Catalysed by mannose-1-phosphate guanylyltransferase / mannose-6-phosphate isomerase: xanB.

Further reactions
  D-Fructose => D-Fructose 6-phosphate. ATP + D-Fructose <=> ADP + D-Fructose 6-phosphate (R00760, EC 2.7.1.4). Catalysed by fructokinase: scrK (XAC1557).
  D-Fructose 6-phosphate => D-Fructose 1,6-bisphosphate. ATP + D-Fructose 6-phosphate <=> ADP + D-Fructose 1,6-bisphosphate (R00756, EC 2.7.1.11). Catalysed by ATP-dependent phosphofructokinase / diphosphate-dependent phosphofructokinase: pfkA (XAC3438).
  D-Fructose 1,6-bisphosphate => D-Fructose 6-phosphate. D-Fructose 1,6-bisphosphate + H2O <=> D-Fructose 6-phosphate + Orthophosphate (R00762, EC 3.1.3.11). Catalysed by fructose-1,6-bisphosphatase I: cbbFC (XAC0124).
  D-Fructose 6-phosphate <=> D-Fructose 1,6-bisphosphate. Diphosphate + D-Fructose 6-phosphate <=> Orthophosphate + D-Fructose 1,6-bisphosphate (R00764, EC 2.7.1.90). Catalysed by ATP-dependent phosphofructokinase / diphosphate-dependent phosphofructokinase: pfkA.
  D-Fructose 1,6-bisphosphate <=> D-Glyceraldehyde 3-phosphate. D-Fructose 1,6-bisphosphate <=> Glycerone phosphate + D-Glyceraldehyde 3-phosphate (R01068, EC 4.1.2.13). Catalysed by fructose-bisphosphate aldolase, class I: XAC3344.
  D-Glyceraldehyde 3-phosphate <=> Glycerone phosphate (R01015, EC 5.3.1.1). Catalysed by triosephosphate isomerase (TIM): tpiA (XAC2707).
  D-Fructose 1-phosphate <=> Glycerone phosphate + D-Glyceraldehyde (R02568, EC 4.1.2.13). Catalysed by fructose-bisphosphate aldolase, class I: XAC3344.
  D-Fructose 1-phosphate => D-Fructose 1,6-bisphosphate. ATP + D-Fructose 1-phosphate <=> ADP + D-Fructose 1,6-bisphosphate (R13203, EC 2.7.1.56). Catalysed by 1-phosphofructokinase: fruK (XAC2502).
  D-Fructose => D-Fructose 1-phosphate. Protein N(pi)-phospho-L-histidine + D-Fructose <=> Protein histidine + D-Fructose 1-phosphate (R03232, EC 2.7.1.202). Catalysed by fructose PTS system EIIB component: fruA (XAC2503).
  D-Mannose => D-Mannose 6-phosphate. Protein N(pi)-phospho-L-histidine + D-Mannose <=> Protein histidine + D-Mannose 6-phosphate (R02630, EC 2.7.1.191). Catalysed by mannose PTS system EIIA component: XAC2977.
  1,4-beta-D-Mannan => D-Mannose. 1,4-beta-D-Mannan + (n-1) H2O <=> n D-Mannose (R01332, EC 3.2.1.78). Catalysed by mannan endo-1,4-beta-mannosidase: XAC1796.
  2,4-Diketo-3-deoxy-L-fuconate => (S)-Lactate. 2,4-Diketo-3-deoxy-L-fuconate + H2O <=> (S)-Lactate + Pyruvate (R10691, EC 3.7.1.26). Catalysed by 2,4-didehydro-3-deoxy-L-rhamnonate hydrolase: XAC4187.
  alpha-D-Glucose <=> D-Fructose (R00878, EC 5.3.1.5). Catalysed by xylose isomerase: xylA (XAC1776), xylA (XAC4225).
  L-Fuculose 1-phosphate => (S)-Lactaldehyde + Glycerone phosphate. L-Fuculose 1-phosphate <=> Glycerone phosphate + (S)-Lactaldehyde (R02262, EC 4.1.2.17). Catalysed by L-fuculose-phosphate aldolase: fucA (XAC4243).
  D-Allose 6-phosphate <=> D-Allulose 6-phosphate (R09030, EC 5.3.1.6). Catalysed by ribose 5-phosphate isomerase B: XAC0170.
  L-Fucose => L-Fucono-1,5-lactone. L-Fucose + NAD+ <=> L-Fucono-1,5-lactone + NADH + H+ (R08926, EC 1.1.1.122). Catalysed by D-threo-aldose 1-dehydrogenase: XAC0158, XAC4184.
  L-Fucono-1,5-lactone => L-Fuconate. L-Fucono-1,5-lactone + H2O <=> L-Fuconate (R10689, EC 3.1.1.120). Catalysed by L-fucono-1,5-lactonase: XAC4185.
  L-Fuconate => 2-Dehydro-3-deoxy-L-fuconate. L-Fuconate <=> 2-Dehydro-3-deoxy-L-fuconate + H2O (R03688, EC 4.2.1.68). Catalysed by L-fuconate dehydratase: XAC4188.
  2-Dehydro-3-deoxy-L-fuconate => 2,4-Diketo-3-deoxy-L-fuconate. 2-Dehydro-3-deoxy-L-fuconate + NAD+ <=> 2,4-Diketo-3-deoxy-L-fuconate + NADH + H+ (R10690, EC 1.1.1.434). Catalysed by 2-dehydro-3-deoxy-L-fuconate 4-dehydrogenase: ucpA (XAC4186).

Compounds on the reference map, across all species
D-Fructose 6-phosphate; D-Fructose; GDP-mannose; Glycerone phosphate; D-Glyceraldehyde 3-phosphate; D-Mannose; (S)-Lactate; L-Sorbose; alpha-D-Glucose; D-Mannose 6-phosphate; GDP-L-fucose; D-Fructose 1,6-bisphosphate; Mannitol; (S)-Lactaldehyde; Mannan; L-Rhamnose; D-Glyceraldehyde; D-Mannose 1-phosphate; D-Mannitol 1-phosphate; beta-D-Fructose 2,6-bisphosphate; D-Sorbitol; L-Rhamnulose; GDP-D-mannuronate; L-Fucose; D-Fructose 1-phosphate; Sorbitol 6-phosphate; L-Fuculose 1-phosphate; L-Rhamnulose 1-phosphate; GDP-4-dehydro-6-deoxy-D-mannose; Fructan; D-Allose; L-Fuconate; L-Fuculose; (Alginate)n; L-Rhamnonate; L-Rhamnofuranose; 1,4-beta-D-Mannan; Sorbose 1-phosphate; D-Allose 6-phosphate; GDP-6-deoxy-D-talose; L-Fucose 1-phosphate; L-Rhamnono-1,4-lactone; GDP-6-deoxy-D-mannose; beta-D-Fructose 2-phosphate; 2-Dehydro-3-deoxy-L-fuconate; 2-Dehydro-3-deoxy-L-rhamnonate; (beta-D-Mannuronate)n; Oligouronide with 4-deoxy-alpha-L-erythro-hex-4-enopyranuronosyl group; ADP-mannose; 2-(alpha-D-Mannosyl)-3-phosphoglycerate; 2-O-(alpha-D-Mannosyl)-D-glycerate; L-Fucono-1,5-lactone; D-Allulose 6-phosphate; 2,4-Diketo-3-deoxy-L-fuconate; beta-L-Fucopyranose

Modules complete in this genome
  GDP-Man biosynthesis, Fru-6P => GDP-Man (M01000)

Related pathways
  Glycolysis / Gluconeogenesis; Galactose metabolism; Ascorbate and aldarate metabolism; Amino sugar and nucleotide sugar metabolism; Pyruvate metabolism
